PlantSEED subsystem: Phosphatidylglycerol biosynthesis

Organism: Capsella grandiflora. PlantSEED functional roles with their genes and reactions; genes were assigned by protein similarity to curated Arabidopsis enzymes.

Glycerol-3-phosphate dehydrogenase [NAD+] (EC 1.1.1.8)
  genes: Cagra.1642s0035.1, Cagra.0914s0019.1, Cagra.1148s0023.1
  NAD + Glycerol-3-phosphate <=> NADH + H+ + Glycerone-phosphate
Glycerol-3-phosphate acyltransferase (EC 2.3.1.15)
  genes: Cagra.2519s0033.1, Cagra.1968s0023.1, Cagra.0334s0034.1, Cagra.1671s0280.1, Cagra.3957s0001.1
  Glycerol-3-phosphate + Acyl-[acyl-carrier protein] <=> ACP + ACYL-SN-GLYCEROL-3P
  Glycerol-3-phosphate + Palmitoyl-CoA <=> CoA + 1-Palmitoylglycerol 3-phosphate
  Glycerol-3-phosphate + strcoa <=> CoA + 1-octadecanoyl-sn-glycerol 3-phosphate
1-acyl-sn-glycerol-3-phosphate acyltransferase (EC 2.3.1.51)
  genes: Cagra.1226s0081.1, Cagra.2093s0016.1, Cagra.0210s0002.1, Cagra.0402s0027.1, Cagra.1681s0057.1, Cagra.1725s0047.1, Cagra.0380s0069.1, Cagra.1361s0015.1
  Acyl-[acyl-carrier protein] + ACYL-SN-GLYCEROL-3P <=> ACP + L-PHOSPHATIDATE
  Palmitoyl-CoA + 1-Palmitoylglycerol 3-phosphate <=> CoA + dipalmitoyl phosphatidate
Phosphatidate cytidylyltransferase (EC 2.7.7.41)
  genes: Cagra.0239s0068.1, Cagra.6011s0008.1, Cagra.0077s0005.1, Cagra.1696s0020.1, Cagra.4739s0016.1
  CTP + H+ + dipalmitoyl phosphatidate <=> PPi + CDP-1,2-dipalmitoylglycerol
  CTP + H+ + 1,2-(9Z-octadecenoyl)-sn-glycero-3-phosphate <=> PPi + CDP-1,2-dioctadecenoylglycerol
CDP-diacylglycerol--glycerol-3-phosphate 3-phosphatidyltransferase (EC 2.7.8.5)
  genes: Cagra.1742s0016.1, Cagra.0716s0044.1
  Glycerol-3-phosphate + CDP-1,2-dipalmitoylglycerol <=> CMP + H+ + 1,2-dipalmitoyl-phosphatidylglycerol-phosphate
  Glycerol-3-phosphate + CDP-1-18:1(9Z)-2-16:0-glycerol <=> CMP + H+ + phosphatidylglycerophosphate (1-18:1(9Z), 2-16:1)

Class: Lipids

MetaCyc pathways covered: CDP-diacylglycerol biosynthesis I; CDP-diacylglycerol biosynthesis II; phosphatidylglycerol biosynthesis I (plastidic); phosphatidylglycerol biosynthesis II (non-plastidic)